A KEGG organism pathway
Organism: Malaciobacter marinus (Prokaryotes > Bacteria > Campylobacterota > Malaciobacter)
Projected from a reference pathway through KEGG orthologs, so not all of it need apply to this organism.

[Interactions and regulation (reference wiring, genes placed by orthology)]
- Key: -> activation, -| inhibition, => induced expression, =| repressed expression, --- binding, -+- dissociation, ..> indirect effect, -/- lost interaction, ... state change.
- cheA -> cheY1 group (cheY1, cheY2, cheY3, AMRN_1621 [cheY]); cheB; cheV (phosphorylation)
- cheB -> AMRN_0056 [mcp] group (AMRN_0056 [mcp], AMRN_0397 [mcp], AMRN_0399 [mcp], AMRN_0733 [mcp], AMRN_0775 [mcp], AMRN_0776 [mcp], AMRN_0914 [mcp], AMRN_0974 [mcp], AMRN_1023 [mcp], AMRN_1104 [mcp], AMRN_1252 [mcp], AMRN_1283 [mcp], AMRN_1309 [mcp], AMRN_1513 [mcp], AMRN_1606 [mcp], AMRN_1730 [mcp], AMRN_1743 [mcp], AMRN_1744 [mcp], AMRN_1790 [mcp], AMRN_2017 [mcp], AMRN_2021 [mcp], AMRN_2143 [mcp], AMRN_2144 [mcp], AMRN_2164 [mcp], AMRN_2284 [mcp], AMRN_2473 [mcp], AMRN_2564 [mcp], AMRN_2720 [mcp], AMRN_2740 [mcp], AMRN_2799 [mcp]) (demethylation, inhibition)
- AMRN_0056 [mcp] group -> the complex of cheW + cheA
- cheY1 group ..> the complex of fliY/fliN + fliM + fliG
- cheY1 group -+- cheC
- cheC --- cheD
- cheD -> AMRN_0056 [mcp] group
- the complex of fliY/fliN + fliM + fliG ..> the complex of motAII + motBII
- cheR/AMRN_1272 [cheR] -> AMRN_0056 [mcp] group (methylation, inhibition)
- fliY/fliN -| cheY1 group (dephosphorylation)
- D-Ribose -> AMRN_1198 [rbsB]

[Genes]
- AMRN_0056: MCP-domain signal transduction protein [K03406]
- AMRN_0397: Cache sensor-containing MCP-domain signal transduction protein [K03406]
- AMRN_0399: Cache sensor-containing MCP-domain signal transduction protein [K03406]
- AMRN_0733: MCP-domain signal transduction protein [K03406]
- AMRN_0775: Cache sensor-containing MCP-domain signal transduction protein [K03406]
- AMRN_0776: Cache sensor-containing MCP-domain signal transduction protein [K03406]
- AMRN_0914: MCP-domain signal transduction protein [K03406]
- AMRN_0974: Cache sensor-containing signal transduction histidine kinase [K03406]
- AMRN_1023: MCP-domain signal transduction protein [K03406]
- AMRN_1104: Cache sensor-containing MCP-domain signal transduction protein [K03406]
- AMRN_1252: NIT sensor-containing MCP-domain signal transduction protein [K03406]
- AMRN_1283: Cache sensor-containing MCP-domain signal transduction protein [K03406]
- AMRN_1309: MCP-domain signal transduction protein [K03406]
- AMRN_1513: MCP-domain signal transduction protein [K03406]
- AMRN_1606: Cache sensor-containing MCP-domain signal transduction protein [K03406]
- AMRN_1730: MCP-domain signal transduction protein [K03406]
- AMRN_1743: 4HB sensor-containing MCP-domain signal transduction protein [K03406]
- AMRN_1744: Cache sensor-containing MCP-domain signal transduction protein [K03406]
- AMRN_1790: Cache sensor-containing MCP-domain signal transduction protein [K03406]
- AMRN_2017: MCP-domain signal transduction protein [K03406]
- AMRN_2021: NIT sensor-containing MCP-domain signal transduction protein [K03406]
- AMRN_2143: PAS sensor-containing MCP-domain signal transduction protein [K03406]
- AMRN_2144: MCP-domain signal transduction protein [K03406]
- AMRN_2164: MCP-domain signal transduction protein [K03406]
- AMRN_2284: Cache sensor-containing MCP-domain signal transduction protein [K03406]
- AMRN_2473: MCP-domain signal transduction protein [K03406]
- AMRN_2564: Cache sensor-containing MCP-domain signal transduction protein [K03406]
- AMRN_2720: Cache sensor-containing MCP-domain signal transduction protein [K03406]
- AMRN_2740: Cache sensor-containing MCP-domain signal transduction protein [K03406]
- AMRN_2799: Cache sensor-containing MCP-domain signal transduction protein (chemoreceptor zinc-binding domain) [K03406]
- AMRN_1198: ABC transporter, periplasmic substrate-binding protein [K10439]
- cheA (AMRN_1432): chemotaxis sensory histidine kinase [K03407; EC 2.7.13.3]
- cheW (AMRN_0564): purine-binding chemotaxis protein CheW [K03408]
- cheY1 (AMRN_1433): chemotaxis regulatory protein [K03413]
- AMRN_1621: two-component system response regulator [K03413]
- cheY2 (AMRN_2268): chemotaxis regulatory protein [K03413]
- cheY3 (AMRN_2518): chemotaxis regulatory protein [K03413]
- cheC (AMRN_1622): response regulator phosphatase [K03410]
- cheB (AMRN_1429): MCP protein-glutamate methylesterase (signal receiver domain) [K03412; EC 3.1.1.61, 3.5.1.44]
- cheV (AMRN_0822): chemotaxis signal transduction protein CheV [K03415]
- cheD (AMRN_1430): chemotaxis protein CheD [K03411; EC 3.5.1.44]
- AMRN_1272: MCP protein-glutamate methylesterase/MCP protein methyltransferase, putative CheRB fusion protein [K00575; EC 2.1.1.80]
- cheR (AMRN_1431): MCP protein methyltransferase [K00575; EC 2.1.1.80]
- fliG (AMRN_2263): flagellar motor switch C-ring protein FliG [K02410]
- fliM (AMRN_2534): flagellar motor switch C-ring protein FliM [K02416]
- fliY (AMRN_2254): flagellar motor switch C-ring protein FliY [K02417]
- fliN (AMRN_2261): flagellar motor switch C-ring protein FliN [K02417]
- motAII (AMRN_2253): flagellar motor stator protein [K02556]
- motBII (AMRN_2252): flagellar motor stator protein [K02557]

This pathway is Bacterial chemotaxis - Malaciobacter marinus.
KEGG pathway amar02030
Class: Cellular Processes > Cell motility

Chemotaxis is the process by which cells sense chemical gradients in their environment and then move towards more favorable conditions. In chemotaxis, events at the receptors control autophosphorylation of the CheA histidine kinase, and the phosphohistidine is the substrate for the response regulator CheY, which catalyzes the transfer of the phosphoryl group to a conserved aspartate. The resulting CheY-P can interact with the switch mechanism in the motor. This interaction causes a change in behavior, such as in direction or speed of rotation of flagella.
